One subsystem of EMBL GEMs Comamonas granuli NBRC 101663, a genome-scale metabolic model of Comamonas granuli NBRC 101663: 3 reactions and 3 genes.
The model file names no subsystems; reactions are grouped by the subsystem or pathway that their identifiers have in BiGG, VMH, KEGG or MetaCyc, so a group may be only a fragment of its pathway.

- NAD+ + R Acetoin -> H+ + NADH + Diacetyl in the cytosol. Acetoin dehydrogenase (EC 1.1.1.303), encoded by WP_042429092.1.
- NADP+ + R Acetoin -> H+ + NADPH + Diacetyl in the cytosol. Acetoin dehydrogenase, encoded by WP_042429092.1.
- CO2 + H2O <-> H+ + Bicarbonate in the cytosol. HCO3 equilibration reaction (EC 4.2.1.1), encoded by WP_042424726.1 or WP_042425794.1 (can also be spontaneous).

Genes: WP_042429092.1, WP_042424726.1, WP_042425794.1

Subsystem: Butanoate metabolism